Carbohydrate-active enzymes of one genome, by CAZy family (locus or protein name [GenBank protein]).
Glycoside Hydrolases (GH) in 260 proteins; GlycosylTransferases (GT) in 124 proteins; Polysaccharide Lyases (PL) in 7 proteins; Carbohydrate Esterases (CE) in 23 proteins; Auxiliary Activitys (AA) in 69 proteins; Carbohydrate-Binding Modules (CBM) in 33 proteins

GH1
  CBHEV_LOCUS552 [CAK1354572.1]
  CBHEV_LOCUS2857 [CAK1356985.1]
  CBHEV_LOCUS4704 [CAK1358896.1]
GH2
  CBHEV_LOCUS9453 [CAK1363832.1]
  CBHEV_LOCUS7398 [CAK1361705.1]
  CBHEV_LOCUS9580 [CAK1363958.1]
  CBHEV_LOCUS6529 [CAK1360792.1]
  CBHEV_LOCUS7082 [CAK1361375.1]
  CBHEV_LOCUS1567 [CAK1355658.1]
GH3
  CBHEV_LOCUS9019 [CAK1363382.1]
  CBHEV_LOCUS8993 [CAK1363356.1]
  CBHEV_LOCUS2405 [CAK1356527.1]
  CBHEV_LOCUS13594 [CAK1368108.1]
  CBHEV_LOCUS13413 (fragment) [CAK1367916.1]
  CBHEV_LOCUS10945 [CAK1365365.1]
  CBHEV_LOCUS11729 [CAK1366164.1]
  CBHEV_LOCUS5766 [CAK1359999.1]
  CBHEV_LOCUS2062 [CAK1356175.1]
  CBHEV_LOCUS501 [CAK1354520.1]
  CBHEV_LOCUS1377 [CAK1355455.1]
  CBHEV_LOCUS1424 [CAK1355506.1]
  CBHEV_LOCUS1971 [CAK1356081.1]
  CBHEV_LOCUS2763 [CAK1356889.1]
  CBHEV_LOCUS3292 [CAK1357442.1]
  CBHEV_LOCUS2831 [CAK1356957.1]
  CBHEV_LOCUS2798 [CAK1356924.1]
GH5
  CBHEV_LOCUS9405 [CAK1363781.1]
  CBHEV_LOCUS10798 [CAK1365210.1]
  CBHEV_LOCUS11705 [CAK1366140.1]
  CBHEV_LOCUS6930 [CAK1361219.1]
  CBHEV_LOCUS5131 [CAK1359332.1]
  CBHEV_LOCUS6816 [CAK1361095.1]
  CBHEV_LOCUS6859 [CAK1361145.1]
  CBHEV_LOCUS567 [CAK1354587.1]
  CBHEV_LOCUS269 [CAK1354274.1]
  CBHEV_LOCUS543 [CAK1354563.1]
  CBHEV_LOCUS2715 [CAK1356840.1]
  CBHEV_LOCUS3568 [CAK1357732.1]
  CBHEV_LOCUS3179 [CAK1357324.1]
  CBHEV_LOCUS4178 [CAK1358352.1]
GH7
  CBHEV_LOCUS2341 [CAK1356464.1]
GH10
  CBHEV_LOCUS8311 [CAK1362648.1]
  CBHEV_LOCUS2399 [CAK1356521.1]
  CBHEV_LOCUS11612 [CAK1366044.1]
  CBHEV_LOCUS4680 [CAK1358872.1]
GH11
  CBHEV_LOCUS8208 [CAK1362545.1]
  CBHEV_LOCUS10967 [CAK1365387.1]
  CBHEV_LOCUS5996 (fragment) [CAK1360240.1]
  CBHEV_LOCUS5142 [CAK1359344.1]
GH12
  CBHEV_LOCUS8156 [CAK1362493.1]
  CBHEV_LOCUS8362 (fragment) [CAK1362699.1]
  CBHEV_LOCUS5054 [CAK1359255.1]
GH13
  CBHEV_LOCUS7520 [CAK1361832.1]
  CBHEV_LOCUS13254 [CAK1367755.1]
  CBHEV_LOCUS13478 [CAK1367984.1]
  CBHEV_LOCUS13704 [CAK1368221.1]
  CBHEV_LOCUS10069 [CAK1364461.1]
  CBHEV_LOCUS10791 [CAK1365203.1]
  CBHEV_LOCUS6335 [CAK1360588.1]
  CBHEV_LOCUS1001 [CAK1355053.1]
  CBHEV_LOCUS2558 [CAK1356681.1]
  CBHEV_LOCUS4189 [CAK1358363.1]
GH13+CBM20
  CBHEV_LOCUS2971 [CAK1357106.1]
GH13+GH133
  CBHEV_LOCUS13611 [CAK1368125.1]
GH13+GT5
  CBHEV_LOCUS10790 [CAK1365202.1]
  CBHEV_LOCUS5560 [CAK1359785.1]
GH15
  CBHEV_LOCUS12968 [CAK1367458.1]
GH15+CBM20
  CBHEV_LOCUS8856 [CAK1363213.1]
GH16
  CBHEV_LOCUS8118 [CAK1362455.1]
  CBHEV_LOCUS9075 [CAK1363440.1]
  CBHEV_LOCUS7866 [CAK1362190.1]
  CBHEV_LOCUS12383 [CAK1366836.1]
  CBHEV_LOCUS11577 [CAK1366006.1]
  CBHEV_LOCUS11666 [CAK1366099.1]
  CBHEV_LOCUS11627 [CAK1366060.1]
  CBHEV_LOCUS4922 [CAK1359118.1]
  CBHEV_LOCUS5707 [CAK1359935.1]
  CBHEV_LOCUS7015 [CAK1361307.1]
  CBHEV_LOCUS1080 (fragment) [CAK1355139.1]
  CBHEV_LOCUS2175 [CAK1356293.1]
  CBHEV_LOCUS390 [CAK1354402.1]
  CBHEV_LOCUS1520 [CAK1355606.1]
  CBHEV_LOCUS3319 [CAK1357471.1]
  CBHEV_LOCUS3264 [CAK1357414.1]
GH17
  CBHEV_LOCUS8782 [CAK1363139.1]
  CBHEV_LOCUS13158 [CAK1367655.1]
  CBHEV_LOCUS11132 [CAK1365554.1]
  CBHEV_LOCUS9914 [CAK1364299.1]
  CBHEV_LOCUS9880 [CAK1364265.1]
  CBHEV_LOCUS11139 [CAK1365561.1]
  CBHEV_LOCUS5470 (fragment) [CAK1359688.1]
  CBHEV_LOCUS1853 [CAK1355960.1]
GH18
  CBHEV_LOCUS13384 [CAK1367887.1]
  CBHEV_LOCUS12072 [CAK1366515.1]
  CBHEV_LOCUS10438 [CAK1364846.1]
  CBHEV_LOCUS11542 (fragment) [CAK1365971.1]
  CBHEV_LOCUS5833 [CAK1360068.1]
  CBHEV_LOCUS5147 [CAK1359349.1]
  CBHEV_LOCUS1132 [CAK1355192.1]
  CBHEV_LOCUS3008 [CAK1357147.1]
  CBHEV_LOCUS4887 [CAK1359083.1]
GH20
  CBHEV_LOCUS12775 [CAK1367249.1]
GH23
  CBHEV_LOCUS3325 (fragment) [CAK1357477.1]
GH24
  CBHEV_LOCUS2000 [CAK1356111.1]
GH27
  CBHEV_LOCUS6572 [CAK1360841.1]
  CBHEV_LOCUS4409 [CAK1358594.1]
GH27+CBM35
  CBHEV_LOCUS5713 [CAK1359941.1]
GH28
  CBHEV_LOCUS13022 [CAK1367514.1]
  CBHEV_LOCUS1918 [CAK1356027.1]
  CBHEV_LOCUS3727 [CAK1357893.1]
  CBHEV_LOCUS3073 [CAK1357216.1]
  CBHEV_LOCUS3594 [CAK1357758.1]
GH29
  CBHEV_LOCUS8610 [CAK1362963.1]
  CBHEV_LOCUS10355 [CAK1364756.1]
  CBHEV_LOCUS4548 (fragment) [CAK1358737.1]
  CBHEV_LOCUS4547 (fragment) [CAK1358736.1]
GH30
  CBHEV_LOCUS8757 [CAK1363112.1]
  CBHEV_LOCUS13218 [CAK1367716.1]
GH31
  CBHEV_LOCUS9261 [CAK1363636.1]
  CBHEV_LOCUS11100 [CAK1365519.1]
  CBHEV_LOCUS4932 [CAK1359128.1]
  CBHEV_LOCUS5047 [CAK1359248.1]
  CBHEV_LOCUS7099 [CAK1361392.1]
  CBHEV_LOCUS875 [CAK1354913.1]
  CBHEV_LOCUS2702 [CAK1356827.1]
  CBHEV_LOCUS3243 [CAK1357391.1]
GH32
  CBHEV_LOCUS13738 [CAK1368258.1]
  CBHEV_LOCUS13636 [CAK1368151.1]
  CBHEV_LOCUS11512 [CAK1365941.1]
GH33
  CBHEV_LOCUS3725 [CAK1357891.1]
GH35
  CBHEV_LOCUS2460 [CAK1356582.1]
  CBHEV_LOCUS3847 [CAK1358015.1]
GH36
  CBHEV_LOCUS2442 [CAK1356564.1]
  CBHEV_LOCUS251 [CAK1354255.1]
  CBHEV_LOCUS956 [CAK1355003.1]
GH37
  CBHEV_LOCUS5407 [CAK1359620.1]
  CBHEV_LOCUS3421 [CAK1357573.1]
GH38
  CBHEV_LOCUS8899 [CAK1363259.1]
GH39
  CBHEV_LOCUS12406 [CAK1366860.1]
  CBHEV_LOCUS4673 [CAK1358865.1]
GH42
  CBHEV_LOCUS6015 [CAK1360262.1]
GH43
  CBHEV_LOCUS9221 [CAK1363594.1]
  CBHEV_LOCUS12776 [CAK1367250.1]
  CBHEV_LOCUS11816 [CAK1366254.1]
  CBHEV_LOCUS9948 [CAK1364333.1]
  CBHEV_LOCUS9916 [CAK1364301.1]
  CBHEV_LOCUS10735 [CAK1365147.1]
  CBHEV_LOCUS6083 [CAK1360332.1]
  CBHEV_LOCUS6006 [CAK1360250.1]
  CBHEV_LOCUS6470 [CAK1360731.1]
  CBHEV_LOCUS1153 [CAK1355215.1]
  CBHEV_LOCUS3933 [CAK1358101.1]
  CBHEV_LOCUS3541 [CAK1357703.1]
  CBHEV_LOCUS4102 [CAK1358275.1]
GH43+CBM35
  CBHEV_LOCUS10157 [CAK1364551.1]
GH43+CBM91
  CBHEV_LOCUS6180 [CAK1360430.1]
GH43+GH43
  CBHEV_LOCUS4215 [CAK1358391.1]
GH47
  CBHEV_LOCUS7709 [CAK1362030.1]
  CBHEV_LOCUS13324 [CAK1367828.1]
  CBHEV_LOCUS13204 [CAK1367701.1]
  CBHEV_LOCUS10487 (fragment) [CAK1364894.1]
  CBHEV_LOCUS5599 [CAK1359825.1]
  CBHEV_LOCUS5397 (fragment) [CAK1359610.1]
  CBHEV_LOCUS4234 [CAK1358410.1]
  CBHEV_LOCUS3652 [CAK1357817.1]
  CBHEV_LOCUS2891 [CAK1357020.1]
GH51
  CBHEV_LOCUS6351 [CAK1360606.1]
  CBHEV_LOCUS182 [CAK1354184.1]
GH53
  CBHEV_LOCUS2779 [CAK1356905.1]
GH54+CBM42
  CBHEV_LOCUS4551 [CAK1358740.1]
GH55
  CBHEV_LOCUS7285 [CAK1361586.1]
  CBHEV_LOCUS13383 [CAK1367886.1]
  CBHEV_LOCUS10641 [CAK1365052.1]
  CBHEV_LOCUS1725 [CAK1355823.1]
  CBHEV_LOCUS4817 [CAK1359012.1]
GH62
  CBHEV_LOCUS6972 [CAK1361261.1]
GH63
  CBHEV_LOCUS6967 [CAK1361256.1]
GH64
  CBHEV_LOCUS11749 [CAK1366184.1]
  CBHEV_LOCUS6542 [CAK1360806.1]
  CBHEV_LOCUS816 [CAK1354847.1]
  CBHEV_LOCUS2839 [CAK1356965.1]
GH65
  CBHEV_LOCUS6325 [CAK1360578.1]
GH67
  CBHEV_LOCUS5119 [CAK1359320.1]
GH71
  CBHEV_LOCUS8847 [CAK1363204.1]
  CBHEV_LOCUS9689 [CAK1364072.1]
GH72
  CBHEV_LOCUS9408 [CAK1363784.1]
  CBHEV_LOCUS11367 [CAK1365796.1]
  CBHEV_LOCUS11176 [CAK1365598.1]
  CBHEV_LOCUS5077 [CAK1359278.1]
  CBHEV_LOCUS1902 [CAK1356011.1]
  CBHEV_LOCUS3974 [CAK1358144.1]
GH72+CBM43
  CBHEV_LOCUS12590 [CAK1367056.1]
  CBHEV_LOCUS5158 [CAK1359362.1]
GH76
  CBHEV_LOCUS9442 [CAK1363819.1]
  CBHEV_LOCUS13286 [CAK1367790.1]
  CBHEV_LOCUS10335 [CAK1364734.1]
  CBHEV_LOCUS11074 [CAK1365493.1]
  CBHEV_LOCUS10736 [CAK1365148.1]
  CBHEV_LOCUS882 [CAK1354922.1]
  CBHEV_LOCUS3458 [CAK1357614.1]
  CBHEV_LOCUS2919 [CAK1357050.1]
GH78
  CBHEV_LOCUS6379 [CAK1360635.1]
  CBHEV_LOCUS6752 [CAK1361030.1]
GH79
  CBHEV_LOCUS13347 [CAK1367851.1]
  CBHEV_LOCUS13229 [CAK1367727.1]
  CBHEV_LOCUS9976 [CAK1364363.1]
GH81
  CBHEV_LOCUS10264 [CAK1364659.1]
GH85
  CBHEV_LOCUS7944 [CAK1362274.1]
GH88
  CBHEV_LOCUS6788 (fragment) [CAK1361066.1]
  CBHEV_LOCUS2239 [CAK1356359.1]
GH92
  CBHEV_LOCUS8640 [CAK1362993.1]
  CBHEV_LOCUS8085 [CAK1362421.1]
  CBHEV_LOCUS11333 [CAK1365762.1]
  CBHEV_LOCUS6698 (fragment) [CAK1360972.1]
  CBHEV_LOCUS7140 [CAK1361436.1]
  CBHEV_LOCUS3409 [CAK1357564.1]
  CBHEV_LOCUS4337 [CAK1358518.1]
GH95
  CBHEV_LOCUS4487 [CAK1358675.1]
GH105
  CBHEV_LOCUS11523 [CAK1365952.1]
  CBHEV_LOCUS11667 [CAK1366100.1]
  CBHEV_LOCUS10156 [CAK1364550.1]
  CBHEV_LOCUS4854 [CAK1359049.1]
GH114
  CBHEV_LOCUS6663 [CAK1360936.1]
  CBHEV_LOCUS696 [CAK1354719.1]
GH115
  CBHEV_LOCUS5369 [CAK1359582.1]
GH125
  CBHEV_LOCUS7564 [CAK1361878.1]
  CBHEV_LOCUS6803 [CAK1361081.1]
  CBHEV_LOCUS4086 [CAK1358259.1]
GH127
  CBHEV_LOCUS8742 [CAK1363097.1]
GH128
  CBHEV_LOCUS12511 [CAK1366974.1]
  CBHEV_LOCUS12840 [CAK1367320.1]
  CBHEV_LOCUS12897 [CAK1367379.1]
  CBHEV_LOCUS1125 [CAK1355185.1]
GH130
  CBHEV_LOCUS8201 [CAK1362538.1]
GH131
  CBHEV_LOCUS12737 [CAK1367211.1]
GH132
  CBHEV_LOCUS1758 [CAK1355859.1]
GH135
  CBHEV_LOCUS3621 [CAK1357785.1]
  CBHEV_LOCUS3620 (fragment) [CAK1357784.1]
GH141
  CBHEV_LOCUS954 [CAK1355001.1]
GH142
  CBHEV_LOCUS13710 [CAK1368227.1]
GH152
  CBHEV_LOCUS7901 [CAK1362229.1]
GH154
  CBHEV_LOCUS2237 [CAK1356357.1]
  CBHEV_LOCUS65 [CAK1354061.1]
GHnc
  CBHEV_LOCUS8577 [CAK1362930.1]
  CBHEV_LOCUS9168 [CAK1363533.1]
  CBHEV_LOCUS12388 [CAK1366841.1]
  CBHEV_LOCUS11965 [CAK1366407.1]
  CBHEV_LOCUS12200 [CAK1366643.1]
  CBHEV_LOCUS11129 [CAK1365550.1]
  CBHEV_LOCUS5250 [CAK1359459.1]
  CBHEV_LOCUS6596 [CAK1360867.1]
  CBHEV_LOCUS1338 [CAK1355414.1]
  CBHEV_LOCUS1246 [CAK1355315.1]
  CBHEV_LOCUS4373 [CAK1358556.1]
GT1
  CBHEV_LOCUS12317 [CAK1366767.1]
  CBHEV_LOCUS199 [CAK1354200.1]
  CBHEV_LOCUS3070 [CAK1357213.1]
  CBHEV_LOCUS3329 [CAK1357481.1]
  CBHEV_LOCUS4583 [CAK1358772.1]
  CBHEV_LOCUS2823 [CAK1356949.1]
GT2
  CBHEV_LOCUS9017 [CAK1363380.1]
  CBHEV_LOCUS8889 [CAK1363247.1]
  CBHEV_LOCUS11958 [CAK1366400.1]
  CBHEV_LOCUS11970 (fragment) [CAK1366412.1]
  CBHEV_LOCUS2401 [CAK1356523.1]
  CBHEV_LOCUS9592 [CAK1363970.1]
  CBHEV_LOCUS10118 [CAK1364510.1]
  CBHEV_LOCUS10748 [CAK1365161.1]
  CBHEV_LOCUS5055 [CAK1359256.1]
  CBHEV_LOCUS6027 [CAK1360274.1]
  CBHEV_LOCUS6513 [CAK1360776.1]
  CBHEV_LOCUS6514 [CAK1360777.1]
  CBHEV_LOCUS5834 [CAK1360069.1]
  CBHEV_LOCUS7132 [CAK1361427.1]
  CBHEV_LOCUS1862 [CAK1355970.1]
  CBHEV_LOCUS3011 [CAK1357150.1]
  CBHEV_LOCUS4371 [CAK1358554.1]
  CBHEV_LOCUS2964 [CAK1357098.1]
GT3
  CBHEV_LOCUS11426 [CAK1365857.1]
GT4
  CBHEV_LOCUS8283 [CAK1362620.1]
  CBHEV_LOCUS8036 [CAK1362372.1]
  CBHEV_LOCUS11089 [CAK1365508.1]
  CBHEV_LOCUS3618 [CAK1357782.1]
  CBHEV_LOCUS3977 [CAK1358147.1]
GT8
  CBHEV_LOCUS7386 [CAK1361693.1]
  CBHEV_LOCUS12081 [CAK1366524.1]
  CBHEV_LOCUS12836 (fragment) [CAK1367316.1]
  CBHEV_LOCUS13390 [CAK1367893.1]
  CBHEV_LOCUS13378 [CAK1367881.1]
  CBHEV_LOCUS10084 [CAK1364476.1]
  CBHEV_LOCUS11581 [CAK1366010.1]
  CBHEV_LOCUS9536 (fragment) [CAK1363913.1]
  CBHEV_LOCUS884 [CAK1354924.1]
  CBHEV_LOCUS1107 [CAK1355165.1]
  CBHEV_LOCUS3923 [CAK1358091.1]
GT15
  CBHEV_LOCUS2312 [CAK1356436.1]
  CBHEV_LOCUS11806 [CAK1366244.1]
  CBHEV_LOCUS7048 [CAK1361339.1]
  CBHEV_LOCUS3996 [CAK1358168.1]
GT17
  CBHEV_LOCUS4991 [CAK1359191.1]
  CBHEV_LOCUS4448 [CAK1358634.1]
GT20
  CBHEV_LOCUS12788 [CAK1367262.1]
  CBHEV_LOCUS12884 [CAK1367365.1]
  CBHEV_LOCUS13266 [CAK1367768.1]
GT21
  CBHEV_LOCUS12129 [CAK1366571.1]
GT22
  CBHEV_LOCUS8556 [CAK1362906.1]
  CBHEV_LOCUS8780 [CAK1363136.1]
  CBHEV_LOCUS12139 [CAK1366581.1]
  CBHEV_LOCUS12371 [CAK1366823.1]
GT24
  CBHEV_LOCUS12543 [CAK1367007.1]
GT31
  CBHEV_LOCUS12285 [CAK1366732.1]
  CBHEV_LOCUS1592 [CAK1355685.1]
  CBHEV_LOCUS2940 [CAK1357072.1]
GT32
  CBHEV_LOCUS12495 [CAK1366957.1]
  CBHEV_LOCUS12970 [CAK1367460.1]
  CBHEV_LOCUS11395 [CAK1365826.1]
  CBHEV_LOCUS10003 [CAK1364390.1]
  CBHEV_LOCUS4626 (fragment) [CAK1358817.1]
GT33
  CBHEV_LOCUS12349 [CAK1366801.1]
GT34
  CBHEV_LOCUS8018 [CAK1362353.1]
  CBHEV_LOCUS10809 (fragment) [CAK1365221.1]
  CBHEV_LOCUS1920 [CAK1356029.1]
  CBHEV_LOCUS1814 [CAK1355917.1]
GT35
  CBHEV_LOCUS7009 [CAK1361301.1]
GT39
  CBHEV_LOCUS7801 [CAK1362123.1]
  CBHEV_LOCUS4974 [CAK1359173.1]
  CBHEV_LOCUS1730 [CAK1355828.1]
GT41
  CBHEV_LOCUS7103 [CAK1361396.1]
GT48
  CBHEV_LOCUS5157 [CAK1359361.1]
GT50
  CBHEV_LOCUS334 [CAK1354342.1]
GT57
  CBHEV_LOCUS10486 [CAK1364893.1]
  CBHEV_LOCUS2197 [CAK1356315.1]
GT58
  CBHEV_LOCUS4433 [CAK1358619.1]
GT59
  CBHEV_LOCUS8239 [CAK1362576.1]
GT62
  CBHEV_LOCUS8580 [CAK1362933.1]
  CBHEV_LOCUS1106 [CAK1355166.1]
  CBHEV_LOCUS4462 [CAK1358648.1]
GT64
  CBHEV_LOCUS13345 [CAK1367849.1]
GT66
  CBHEV_LOCUS147 [CAK1354147.1]
GT69
  CBHEV_LOCUS10329 [CAK1364728.1]
  CBHEV_LOCUS6940 [CAK1361229.1]
GT71
  CBHEV_LOCUS13406 [CAK1367909.1]
  CBHEV_LOCUS13365 [CAK1367868.1]
  CBHEV_LOCUS13361 [CAK1367864.1]
  CBHEV_LOCUS6145 [CAK1360394.1]
GT76
  CBHEV_LOCUS10639 [CAK1365049.1]
GT90
  CBHEV_LOCUS9269 [CAK1363645.1]
  CBHEV_LOCUS2313 [CAK1356437.1]
  CBHEV_LOCUS11079 [CAK1365498.1]
  CBHEV_LOCUS10471 [CAK1364878.1]
  CBHEV_LOCUS1984 [CAK1356094.1]
  CBHEV_LOCUS3109 [CAK1357252.1]
GT91
  CBHEV_LOCUS13364 [CAK1367867.1]
  CBHEV_LOCUS13363 [CAK1367866.1]
GTnc
  CBHEV_LOCUS9175 [CAK1363542.1]
  CBHEV_LOCUS13377 [CAK1367880.1]
  CBHEV_LOCUS13520 [CAK1368029.1]
  CBHEV_LOCUS12723 [CAK1367197.1]
  CBHEV_LOCUS13379 [CAK1367882.1]
  CBHEV_LOCUS13800 [CAK1368323.1]
  CBHEV_LOCUS13523 [CAK1368032.1]
  CBHEV_LOCUS13331 [CAK1367835.1]
  CBHEV_LOCUS10457 [CAK1364864.1]
  CBHEV_LOCUS6433 [CAK1360694.1]
  CBHEV_LOCUS6140 [CAK1360389.1]
  CBHEV_LOCUS5708 [CAK1359936.1]
  CBHEV_LOCUS6060 [CAK1360308.1]
  CBHEV_LOCUS6499 [CAK1360760.1]
  CBHEV_LOCUS336 [CAK1354344.1]
  CBHEV_LOCUS1432 [CAK1355514.1]
  CBHEV_LOCUS694 [CAK1354717.1]
  CBHEV_LOCUS3291 [CAK1357441.1]
  CBHEV_LOCUS2592 [CAK1356716.1]
  CBHEV_LOCUS3022 [CAK1357161.1]
  CBHEV_LOCUS3852 [CAK1358020.1]
  CBHEV_LOCUS3124 [CAK1357267.1]
PL1
  CBHEV_LOCUS10564 [CAK1364972.1]
  CBHEV_LOCUS10347 [CAK1364747.1]
  CBHEV_LOCUS10346 [CAK1364746.1]
PL3
  CBHEV_LOCUS1055 [CAK1355112.1]
  CBHEV_LOCUS4845 [CAK1359040.1]
PL4
  CBHEV_LOCUS4843 [CAK1359038.1]
PL26
  CBHEV_LOCUS11774 [CAK1366211.1]
CE3
  CBHEV_LOCUS12546 [CAK1367010.1]
  CBHEV_LOCUS13137 [CAK1367632.1]
  CBHEV_LOCUS11417 [CAK1365848.1]
CE4
  CBHEV_LOCUS11921 [CAK1366363.1]
  CBHEV_LOCUS10928 [CAK1365348.1]
  CBHEV_LOCUS3357 [CAK1357510.1]
CE5
  CBHEV_LOCUS9339 [CAK1363715.1]
  CBHEV_LOCUS7591 [CAK1361908.1]
  CBHEV_LOCUS8421 [CAK1362760.1]
  CBHEV_LOCUS9958 [CAK1364345.1]
  CBHEV_LOCUS9674 [CAK1364056.1]
  CBHEV_LOCUS10538 [CAK1364946.1]
  CBHEV_LOCUS5761 [CAK1359994.1]
  CBHEV_LOCUS5141 [CAK1359343.1]
  CBHEV_LOCUS822 [CAK1354853.1]
CE8
  CBHEV_LOCUS997 [CAK1355048.1]
CE9
  CBHEV_LOCUS5765 [CAK1359998.1]
  CBHEV_LOCUS1609 [CAK1355703.1]
CE12
  CBHEV_LOCUS8739 [CAK1363094.1]
  CBHEV_LOCUS12621 [CAK1367088.1]
CE16
  CBHEV_LOCUS9048 [CAK1363412.1]
  CBHEV_LOCUS12131 [CAK1366573.1]
AA1
  CBHEV_LOCUS9356 [CAK1363732.1]
  CBHEV_LOCUS7530 [CAK1361842.1]
  CBHEV_LOCUS9357 [CAK1363733.1]
  CBHEV_LOCUS12402 [CAK1366856.1]
  CBHEV_LOCUS13616 [CAK1368130.1]
  CBHEV_LOCUS11680 [CAK1366114.1]
  CBHEV_LOCUS10613 [CAK1365021.1]
  CBHEV_LOCUS5413 [CAK1359626.1]
  CBHEV_LOCUS5222 [CAK1359430.1]
  CBHEV_LOCUS1354 [CAK1355432.1]
  CBHEV_LOCUS4214 [CAK1358390.1]
  CBHEV_LOCUS2893 [CAK1357024.1]
  CBHEV_LOCUS4366 [CAK1358549.1]
AA2
  CBHEV_LOCUS8297 [CAK1362634.1]
  CBHEV_LOCUS3137 [CAK1357280.1]
AA3
  CBHEV_LOCUS7344 [CAK1361647.1]
  CBHEV_LOCUS8072 [CAK1362408.1]
  CBHEV_LOCUS13381 (fragment) [CAK1367884.1]
  CBHEV_LOCUS12312 (fragment) [CAK1366760.1]
  CBHEV_LOCUS2305 [CAK1356429.1]
  CBHEV_LOCUS13793 [CAK1368315.1]
  CBHEV_LOCUS12341 [CAK1366792.1]
  CBHEV_LOCUS13021 [CAK1367513.1]
  CBHEV_LOCUS13818 [CAK1368341.1]
  CBHEV_LOCUS12401 [CAK1366855.1]
  CBHEV_LOCUS9965 [CAK1364352.1]
  CBHEV_LOCUS9634 [CAK1364015.1]
  CBHEV_LOCUS9824 [CAK1364209.1]
  CBHEV_LOCUS11572 [CAK1366001.1]
  CBHEV_LOCUS5346 [CAK1359559.1]
  CBHEV_LOCUS7092 [CAK1361385.1]
  CBHEV_LOCUS6314 [CAK1360567.1]
  CBHEV_LOCUS7057 [CAK1361348.1]
  CBHEV_LOCUS4987 [CAK1359186.1]
  CBHEV_LOCUS6450 [CAK1360711.1]
  CBHEV_LOCUS553 (fragment) [CAK1354573.1]
  CBHEV_LOCUS4621 [CAK1358812.1]
  CBHEV_LOCUS3290 [CAK1357440.1]
  CBHEV_LOCUS2797 [CAK1356923.1]
  CBHEV_LOCUS2749 [CAK1356875.1]
  CBHEV_LOCUS3521 [CAK1357681.1]
  CBHEV_LOCUS3578 [CAK1357742.1]
  CBHEV_LOCUS4681 [CAK1358873.1]
AA4
  CBHEV_LOCUS8934 [CAK1363293.1]
AA5
  CBHEV_LOCUS7226 [CAK1361526.1]
  CBHEV_LOCUS11121 [CAK1365540.1]
  CBHEV_LOCUS6011 (fragment) [CAK1360258.1]
  CBHEV_LOCUS6473 [CAK1360734.1]
  CBHEV_LOCUS7165 [CAK1361462.1]
  CBHEV_LOCUS5741 [CAK1359971.1]
AA6
  CBHEV_LOCUS10949 (fragment) [CAK1365369.1]
  CBHEV_LOCUS9800 [CAK1364184.1]
AA7
  CBHEV_LOCUS4754 [CAK1358946.1]
AA8+AA3+CBM1
  CBHEV_LOCUS11888 [CAK1366329.1]
AA9
  CBHEV_LOCUS7242 [CAK1361543.1]
  CBHEV_LOCUS3079 [CAK1357222.1]
AA11
  CBHEV_LOCUS11432 [CAK1365863.1]
  CBHEV_LOCUS10077 [CAK1364469.1]
  CBHEV_LOCUS11676 [CAK1366109.1]
  CBHEV_LOCUS1632 [CAK1355726.1]
  CBHEV_LOCUS760 [CAK1354788.1]
AA12
  CBHEV_LOCUS5543 [CAK1359767.1]
AA16
  CBHEV_LOCUS5555 [CAK1359780.1]
AAnc
  CBHEV_LOCUS5801 [CAK1360036.1]
  CBHEV_LOCUS1709 [CAK1355805.1]
CBM13
  CBHEV_LOCUS6104 [CAK1360354.1]
CBM14
  CBHEV_LOCUS6074 [CAK1360322.1]
CBM18
  CBHEV_LOCUS12631 [CAK1367099.1]
  CBHEV_LOCUS4892 [CAK1359088.1]
  CBHEV_LOCUS6822 [CAK1361101.1]
CBM18+CBM18+AA5
  CBHEV_LOCUS4846 [CAK1359041.1]
CBM18+GH16
  CBHEV_LOCUS3104 [CAK1357247.1]
CBM20+AA1
  CBHEV_LOCUS8759 [CAK1363114.1]
CBM21
  CBHEV_LOCUS10832 [CAK1365244.1]
CBM32+AA5
  CBHEV_LOCUS10963 [CAK1365383.1]
CBM48
  CBHEV_LOCUS12029 [CAK1366472.1]
CBM48+GH13
  CBHEV_LOCUS6920 [CAK1361209.1]
CBM50
  CBHEV_LOCUS12175 [CAK1366618.1]
  CBHEV_LOCUS13537 [CAK1368047.1]
  CBHEV_LOCUS11640 [CAK1366073.1]
  CBHEV_LOCUS9543 [CAK1363920.1]
CBM50+CBM50+CBM18+GH18
  CBHEV_LOCUS8011 [CAK1362346.1]
CBM50+CBM50+CBM50+CBM50+CBM50+CBM50
  CBHEV_LOCUS8012 [CAK1362347.1]
CBM50+CBM50+GHnc
  CBHEV_LOCUS13207 [CAK1367704.1]
CBM50+GHnc
  CBHEV_LOCUS2122 [CAK1356240.1]
CBM52
  CBHEV_LOCUS1878 [CAK1355986.1]
CBM63
  CBHEV_LOCUS6910 [CAK1361199.1]
CBM87+CE18
  CBHEV_LOCUS3623 [CAK1357787.1]

Name of this entry: Cercospora beticola.